One subsystem of Chlorella Ohadii GEM (fayazsoleymani/c_ohadii_GEM), a genome-scale metabolic model of Chlorella ohadii: 10 reactions.
The model file names no subsystems; reactions are grouped by the subsystem or pathway that their identifiers have in BiGG, VMH, KEGG or MetaCyc, so a group may be only a fragment of its pathway.

1. 6-Hydroxyhexanoate:NADP+ oxidoreductase
   2.04867e-05 prot_KAI7840058.1 + pmet_R05231 ->  (0)

2. 6-Hydroxyhexanoate:NADP+ oxidoreductase
   9.2732e-05 prot_KAI7845264.1 + pmet_R05231 ->  (0)

3. 6-Hydroxyhexanoate:NADP+ oxidoreductase
   3.50032e-05 prot_KAI7845401.1 + pmet_R05231 ->  (0)

4. 6-Hydroxyhexanoate:NADP+ oxidoreductase
   3.62155e-05 prot_KAI7837710.1 + pmet_R05231 ->  (0)

5. 6-Hydroxyhexanoate:NADP+ oxidoreductase
   3.6639e-05 prot_KAI7845228.1 + pmet_R05231 ->  (0)

6. 6-Hydroxyhexanoate:NADP+ oxidoreductase
   1.66151e-05 prot_KAI7840058.1 [0] + pmet_R05231 [boundary] ->

7. 6-Hydroxyhexanoate:NADP+ oxidoreductase
   9.8314e-05 prot_KAI7845264.1 [0] + pmet_R05231 [boundary] ->

8. 6-Hydroxyhexanoate:NADP+ oxidoreductase
   2.52287e-05 prot_KAI7845401.1 [0] + pmet_R05231 [boundary] ->

9. 6-Hydroxyhexanoate:NADP+ oxidoreductase
   3.02917e-05 prot_KAI7837710.1 [0] + pmet_R05231 [boundary] ->

10. 6-Hydroxyhexanoate:NADP+ oxidoreductase
   2.88747e-05 prot_KAI7845228.1 [0] + pmet_R05231 [boundary] ->

Subsystem: Caprolactam degradation